Asparagine biosynthesis in Porifericola rhodea NBRC 107748

Genome GCF_030506305.1 (Bacteroidota); 1 of 2 orthologous groups present.

- AsnB, Asparagine synthetase B (glutamine-hydrolyzing) (COG0367; EC 6.3.5.4): PZB74_RS10825 (WP_302242631.1, 627 aa), PZB74_RS15065 (WP_302237470.1, 637 aa)
  L-aspartate + L-glutamine + ATP + H2O = L-asparagine + L-glutamate + AMP + diphosphate + H(+)
Not found in this genome: AsnA (COG2502)
